One subsystem of 293424.9 (emmamglass/bacterialvaginosis_interactions), a genome-scale metabolic model of uncultured Gardnerella sp.: 4 reactions and 3 genes.
The model file names no subsystems; reactions are grouped by the subsystem or pathway that their identifiers have in BiGG, VMH, KEGG or MetaCyc, so a group may be only a fragment of its pathway.
Gene identifiers with a prefix, such as mtv:RVBD_0781, appear to be sequence matches in KEGG and can belong to other species.

1. 3,4-Dihydroxy-L-Phenylalanine:Oxygen 4,5-Oxidoreductase (Recyclizing), EC 1.13.11.-, 1.13.11.29
   L-Dopa + O2 → 4-(L-Alanin-3-yl)-2-hydroxy-cis,cis-muconate 6-semialdehyde + H+  (cytosol)
   Genes: mtv:RVBD_0781

2. 5-Oxopent-3-ene-1,2,5-tricarboxylate carboxy-lyase, EC 4.1.1.68
   5-Carboxy-2-oxohept-3-enedioate + H+ → 2-Hydroxyhepta-2,4-dienedioate + CO2  (cytosol)
   Genes: aamy:GFC30_1750

3. rxn02885, EC 5.3.2.M1, 5.3.3.-
   2-Oxohept-3-enedioate ⇌ 2-Hydroxyhepta-2,4-dienedioate  (cytosol)
   Genes: aamy:GFC30_1750

4. 3,4-Dihydroxyphenylglycolaldehyde Reductase, EC 1.1.1.1
   3,4-Dihydroxymandelaldehyde + NADH + H+ ⇌ 3,4-Dihydroxyphenylethyleneglycol + NAD  (cytosol)
   Genes: gva:HMPREF0424_0254

Subsystem: Tyrosine metabolism